# Monobactam biosynthesis - Rossellomorea sedimentorum
KEGG pathway rsj00261
Organism: Rossellomorea sedimentorum (Prokaryotes > Bacteria > Bacilli > Rossellomorea)
The steps and any description are KEGG's general ones. This genome's genes are matched to them by orthology.
Only part of this genome's gene assignments is listed here.
Class: Metabolism > Biosynthesis of other secondary metabolites

Reactions:
Pyruvate + L-Aspartate 4-semialdehyde => (2S,4S)-4-Hydroxy-2,3,4,5-tetrahydrodipicolinate. L-Aspartate 4-semialdehyde + Pyruvate <=> (2S,4S)-4-Hydroxy-2,3,4,5-tetrahydrodipicolinate + H2O (R10147, EC 4.3.3.7). Catalysed by 4-hydroxy-tetrahydrodipicolinate synthase: dapA (V1502_07570).
(2S,4S)-4-Hydroxy-2,3,4,5-tetrahydrodipicolinate => 2,3,4,5-Tetrahydrodipicolinate. 2,3,4,5-Tetrahydrodipicolinate + NAD+ + H2O <=> (2S,4S)-4-Hydroxy-2,3,4,5-tetrahydrodipicolinate + NADH + H+ (R04198, EC 1.17.1.8). Catalysed by 4-hydroxy-tetrahydrodipicolinate reductase: dapB (V1502_13490).
(2S,4S)-4-Hydroxy-2,3,4,5-tetrahydrodipicolinate => 2,3,4,5-Tetrahydrodipicolinate. 2,3,4,5-Tetrahydrodipicolinate + NADP+ + H2O <=> (2S,4S)-4-Hydroxy-2,3,4,5-tetrahydrodipicolinate + NADPH + H+ (R04199, EC 1.17.1.8). Catalysed by 4-hydroxy-tetrahydrodipicolinate reductase: dapB.

Other genes on the map:
asd (V1502_07560): aspartate-semialdehyde dehydrogenase [K00133; EC 1.2.1.11]
